# Selenocompound metabolism - Vibrio neocaledonicus
KEGG pathway vnl00450
Organism: Vibrio neocaledonicus (Prokaryotes > Bacteria > other Gammaproteobacteria > Vibrio)
Genes are placed on KEGG's reference pathway by orthology. The organism may not use every step.
Only part of this genome's gene assignments is listed here.
Class: Metabolism > Metabolism of other amino acids

Reactions:
* Selenate => Adenylyl selenate. ATP + Selenate <=> Diphosphate + Adenylyl selenate (R04929, EC 2.7.7.4). Catalysed by sulfate adenylyltransferase subunit 1: cysN (D3H41_01460); sulfate adenylyltransferase subunit 2: cysD (D3H41_01455).
* L-Selenocysteine => L-Selenocystathionine. O-Phosphorylhomoserine + L-Selenocysteine <=> L-Selenocystathionine + Orthophosphate (R04944, EC 2.5.1.48). Catalysed by cystathionine gamma-synthase: D3H41_15030.
* L-Selenocystathionine => Selenohomocysteine. L-Selenocystathionine + H2O <=> Selenohomocysteine + Ammonia + Pyruvate (R04941, EC 4.4.1.13). Catalysed by cysteine-S-conjugate beta-lyase: D3H41_05935.
* Selenohomocysteine => L-Selenomethionine. Selenohomocysteine + 5-Methyltetrahydropteroyltri-L-glutamate <=> L-Selenomethionine + Tetrahydropteroyltri-L-glutamate (R09365, EC 2.1.1.13, 2.1.1.14). Catalysed by 5-methyltetrahydrofolate--homocysteine methyltransferase: D3H41_14755; 5-methyltetrahydropteroyltriglutamate--homocysteine methyltransferase: D3H41_10795, D3H41_10890.
* L-Selenomethionine => Selenomethionyl-tRNA(Met). ATP + L-Selenomethionine + tRNA(Met) <=> AMP + Diphosphate + Selenomethionyl-tRNA(Met) (R04773, EC 6.1.1.10). Catalysed by methionyl-tRNA synthetase: D3H41_11385.
* L-Selenocysteine => L-Selenocystathionine. O-Succinyl-L-homoserine + L-Selenocysteine <=> L-Selenocystathionine + Succinate (R04946, EC 2.5.1.48). Catalysed by cystathionine gamma-synthase: D3H41_15030.
* Selenite => Hydrogen selenide. Hydrogen selenide + 3 NADP+ + 3 H2O <=> Selenite + 3 NADPH + 5 H+ (R03596, EC 1.8.1.9). Catalysed by thioredoxin reductase (NADPH): trxB (D3H41_06220).
* Methylselenic acid => Methaneselenol. 2 NADPH + 2 H+ + Methylselenic acid <=> 2 NADP+ + 2 H2O + Methaneselenol (R09372, EC 1.8.1.9). Catalysed by thioredoxin reductase (NADPH): trxB.
